Predicted complex ADARB1-HNRNPL-SUGP2
Organism: Homo sapiens
Complex Portal accession: CPX-25421

Components:
- HNRNPL (Heterogeneous nuclear ribonucleoprotein L, UniProt P14866)
- ADARB1 (Double-stranded RNA-specific editase 1, UniProt P78563)
- SUGP2 (SURP and G-patch domain-containing protein 2, UniProt Q8IX01)

hu.MAP: huMAP3_07786.1
Evidence: machine learning method evidence used in automatic assertion (ECO:0008004)